Protein modification > glycosylation > N-linked glycosylation > complex N-glycan maturation > alpha-1,4-fucosyltransferase
Triticum turgidum, MapMan bin assignment (PLAZA 5.0)

Identifier: 18.1.1.6.10
Parent bin: Protein modification > glycosylation > N-linked glycosylation > complex N-glycan maturation

Genes assigned to this bin (2):
- TRITD5Av1G090500
- TRITD5Bv1G070680
